Arginine biosynthesis in Kibdelosporangium phytohabitans KLBMP1111

Genome GCF_001302585.1 (Actinomycetota); 12 of 12 orthologous groups present.

- ArgA, N-acetylglutamate synthase (COG1246; EC 2.3.1.1): AOZ06_RS01190 (WP_054287703.1, 195 aa), AOZ06_RS12295 (WP_063810340.1, 272 aa), AOZ06_RS19360 (WP_083472666.1, 160 aa), AOZ06_RS43870 (WP_054294766.1, 166 aa), AOZ06_RS45080 (WP_218922264.1, 146 aa)
  L-glutamate + acetyl-CoA = N-acetyl-L-glutamate + CoA + H(+)
- ArgJ, Glutamate N-acetyltransferase (ornithine transacetylase) (COG1364; EC 2.3.1.1;EC 2.3.1.35): AOZ06_RS15335 (WP_054290017.1, 390 aa)
  L-glutamate + acetyl-CoA = N-acetyl-L-glutamate + CoA + H(+); N(2)-acetyl-L-ornithine + L-glutamate = N-acetyl-L-glutamate + L-ornithine
- ArgB, N-acetylglutamate kinase (COG0548; EC 2.7.2.8): AOZ06_RS15340 (WP_054290018.1, 294 aa)
  N-acetyl-L-glutamate + ATP = N-acetyl-L-glutamyl 5-phosphate + ADP
- ArgC, N-acetyl-gamma-glutamylphosphate reductase (COG0002; EC 1.2.1.38): AOZ06_RS15330 (WP_054290016.1, 342 aa)
  N-acetyl-L-glutamate 5-semialdehyde + phosphate + NADP(+) = N-acetyl-L-glutamyl 5-phosphate + NADPH + H(+)
- ArgD, Acetylornithine aminotransferase (COG0160; EC 2.6.1.11): AOZ06_RS02515 (WP_054287918.1, 417 aa), AOZ06_RS09940 (WP_054289168.1, 444 aa), AOZ06_RS15095 (WP_054296662.1, 438 aa), AOZ06_RS23470 (WP_054291377.1, 449 aa), AOZ06_RS26640 (WP_054291906.1, 449 aa), AOZ06_RS30235 (WP_054292509.1, 953 aa)
  N(2)-acetyl-L-ornithine + 2-oxoglutarate = N-acetyl-L-glutamate 5-semialdehyde + L-glutamate
- ArgD, Acetylornithine aminotransferase (COG4992; EC 2.6.1.11;EC 2.6.1.17): AOZ06_RS15050 (WP_054289965.1, 403 aa), AOZ06_RS15345 (WP_054290019.1, 386 aa)
  N(2)-acetyl-L-ornithine + 2-oxoglutarate = N-acetyl-L-glutamate 5-semialdehyde + L-glutamate; N-succinyl-(2S,6S)-2,6-diaminopimelate + 2-oxoglutarate = (S)-2-succinylamino-6-oxoheptanedioate + L-glutamate
- ArgE, Acetylornithine deacetylase (COG0624; EC 3.5.1.16): AOZ06_RS05420 (WP_083471532.1, 385 aa), AOZ06_RS06685 (WP_054288624.1, 356 aa), AOZ06_RS22010 (WP_218922126.1, 362 aa), AOZ06_RS23080 (WP_054291312.1, 443 aa), AOZ06_RS27805 (WP_054292094.1, 434 aa), AOZ06_RS28535 (WP_236951769.1, 448 aa), AOZ06_RS33865 (WP_054293107.1, 356 aa), AOZ06_RS37570 (WP_083472819.1, 368 aa), AOZ06_RS47775 (WP_054295434.1, 402 aa), AOZ06_RS52390 (WP_054296210.1, 472 aa)
  N(2)-acetyl-L-ornithine + H2O = L-ornithine + acetate
- CarA, Carbamoylphosphate synthase small subunit (COG0505; EC 6.3.5.5): AOZ06_RS36695 (WP_236951860.1, 369 aa)
  hydrogencarbonate + L-glutamine + 2 ATP + H2O = carbamoyl phosphate + L-glutamate + 2 ADP + phosphate + 2 H(+)
- CarB, Carbamoylphosphate synthase large subunit (COG0458; EC 6.3.5.5): AOZ06_RS36690 (WP_054293574.1, 1108 aa)
  hydrogencarbonate + L-glutamine + 2 ATP + H2O = carbamoyl phosphate + L-glutamate + 2 ADP + phosphate + 2 H(+)
- ArgF, Ornithine carbamoyltransferase (COG0078; EC 2.1.3.3): AOZ06_RS15350 (WP_054290020.1, 308 aa)
  carbamoyl phosphate + L-ornithine = L-citrulline + phosphate + H(+)
- ArgG, Argininosuccinate synthase (COG0137; EC 6.3.4.5): AOZ06_RS41200 (WP_054294324.1, 481 aa)
  L-citrulline + L-aspartate + ATP = 2-(N(omega)-L-arginino)succinate + AMP + diphosphate + H(+)
- ArgH, Argininosuccinate lyase (COG0165; EC 4.3.2.1): AOZ06_RS15360 (WP_054290021.1, 466 aa), AOZ06_RS41545 (WP_054294386.1, 504 aa)
  2-(N(omega)-L-arginino)succinate = fumarate + L-arginine
